# Regulation of lipolysis in adipocytes - Lipotes vexillifer (Yangtze River dolphin)
KEGG pathway lve04923
Organism: Lipotes vexillifer (Yangtze River dolphin) (Eukaryotes > Animals > Mammals > Artiodactyla)
Derived from the reference map by orthology, which does not show that the pathway is active here.
Class: Organismal Systems > Endocrine system

Interactions and regulation (reference wiring, genes placed by orthology):
* Key: -> activation, -| inhibition, => induced expression, =| repressed expression, --- binding, -+- dissociation, ..> indirect effect, -/- lost interaction, ... state change.
* Corticosterone => PNPLA2 (indirect effect)
* PNPLA2 --- ABHD5
* TSHB/CGA -> TSHR
* TSHR -> GNAS/103085385 [GNAS]
* GNAS/103085385 [GNAS] -> ADCY1 group (ADCY1, ADCY2, ADCY3, ADCY4, ADCY5, ADCY6, ADCY7, ADCY8, ADCY9)
* ADCY1 group -> 3',5'-Cyclic AMP
* 3',5'-Cyclic AMP -> PRKACA/PRKACB
* PRKACA/PRKACB -> PLIN1; LIPE (phosphorylation)
* L-Adrenaline -> ADRB1/ADRB2/ADRB3
* ADRB1/ADRB2/ADRB3 -> GNAS/103085385 [GNAS]
* L-Noradrenaline -> ADRB1/ADRB2/ADRB3
* CIDEC --- PLIN1
* FABP4 --- Fatty acid
* NPPA -> NPR1
* NPR1 -> 3',5'-Cyclic GMP
* 3',5'-Cyclic GMP -> PRKG1/PRKG2
* PRKG1/PRKG2 -> PLIN1; LIPE (phosphorylation)
* INS -> INSR
* INSR -> IRS1/IRS2/IRS4
* INSR -> PLAAT3 (indirect effect)
* INSR =| PNPLA2 (indirect effect)
* PLAAT3 -> Arachidonate
* IRS1/IRS2/IRS4 -> PIK3CA group (PIK3CA, PIK3CB, PIK3CD, PIK3R1, PIK3R3, PIK3R2)
* PIK3CA group -> AKT3/AKT1/AKT2 (indirect effect)
* AKT3/AKT1/AKT2 -> PDE3B
* Adenosine -> ADORA1
* ADORA1 -> GNAI2/GNAI3/GNAI1
* GNAI2/GNAI3/GNAI1 -| ADCY1 group
* Prostaglandin E2 -> PTGER3
* PTGER3 -> GNAI2/GNAI3/GNAI1
* NPY -> NPY1R
* NPY1R -> GNAI2/GNAI3/GNAI1

Genes:
* PTGS1 (103070077): prostaglandin G/H synthase 1 isoform X1 [K00509; EC 1.14.99.1]
* PIK3CA (103085303): phosphatidylinositol 4,5-bisphosphate 3-kinase catalytic subunit alpha isoform [K00922; EC 2.7.1.153]
* PIK3CB (103088756): phosphatidylinositol 4,5-bisphosphate 3-kinase catalytic subunit beta isoform [K00922; EC 2.7.1.153]
* PIK3CD (103089257): LOW QUALITY PROTEIN: phosphatidylinositol 4,5-bisphosphate 3-kinase catalytic subunit delta isoform [K00922; EC 2.7.1.153]
* MGLL (103085290): monoglyceride lipase isoform X1 [K01054; EC 3.1.1.23]
* PIK3R1 (103070370): phosphatidylinositol 3-kinase regulatory subunit alpha isoform X1 [K02649]
* PIK3R3 (103078725): LOW QUALITY PROTEIN: phosphatidylinositol 3-kinase regulatory subunit gamma [K02649]
* PIK3R2 (103083960): phosphatidylinositol 3-kinase regulatory subunit beta [K02649]
* ADRB1 (103082012): beta-1 adrenergic receptor [K04141]
* ADRB2 (103071524): beta-2 adrenergic receptor [K04142]
* ADRB3 (103074465): LOW QUALITY PROTEIN: beta-3 adrenergic receptor [K04143]
* NPY1R (103083239): neuropeptide Y receptor type 1 [K04204]
* TSHR (103074120): thyrotropin receptor isoform X1 [K04249]
* PTGER3 (103075713): prostaglandin E2 receptor EP3 subtype isoform X1 [K04260]
* ADORA1 (103087697): adenosine receptor A1 isoform X1 [K04265]
* PRKACA (103074112): cAMP-dependent protein kinase catalytic subunit alpha isoform X1 [K04345; EC 2.7.11.11]
* PRKACB (103077464): cAMP-dependent protein kinase catalytic subunit beta [K04345; EC 2.7.11.11]
* AKT3 (103068921): RAC-gamma serine/threonine-protein kinase isoform X1 [K04456; EC 2.7.11.1]
* AKT1 (103076365): RAC-alpha serine/threonine-protein kinase isoform X1 [K04456; EC 2.7.11.1]
* AKT2 (103084975): RAC-beta serine/threonine-protein kinase isoform X1 [K04456; EC 2.7.11.1]
* INS (103085742): insulin [K04526]
* INSR (103085622): insulin receptor isoform X1 [K04527; EC 2.7.10.1]
* GNAI2 (103077308): LOW QUALITY PROTEIN: guanine nucleotide-binding protein G(i) subunit alpha-2 [K04630]
* GNAI3 (103080185): guanine nucleotide-binding protein G(k) subunit alpha [K04630]
* GNAI1 (103081367): guanine nucleotide-binding protein G(i) subunit alpha-1 isoform X1 [K04630]
* 103085385: guanine nucleotide-binding protein G(s) subunit alpha [K04632]
* GNAS (103089051): guanine nucleotide-binding protein G(s) subunit alpha isoforms XLas-like [K04632]
* NPY (103073628): pro-neuropeptide Y [K05232]
* TSHB (103084958): thyrotropin subunit beta [K05251]
* IRS2 (103088704): insulin receptor substrate 2 [K07187]
* LIPE (103074607): hormone-sensitive lipase [K07188; EC 3.1.1.79]
* PRKG1 (103071917): cGMP-dependent protein kinase 1 isoform X1 [K07376; EC 2.7.11.12]
* ADCY1 (103081539): adenylate cyclase type 1 [K08041; EC 4.6.1.1]
* ADCY2 (103084817): adenylate cyclase type 2 isoform X1 [K08042; EC 4.6.1.1]
* ADCY3 (103076182): adenylate cyclase type 3 [K08043; EC 4.6.1.1]
* ADCY4 (103075499): adenylate cyclase type 4 isoform X1 [K08044; EC 4.6.1.1]
* ADCY5 (103091169): adenylate cyclase type 5 isoform X1 [K08045; EC 4.6.1.1]
* ADCY6 (103075153): adenylate cyclase type 6 isoform X1 [K08046; EC 4.6.1.1]
* ADCY7 (103078677): adenylate cyclase type 7 [K08047; EC 4.6.1.1]
* ADCY8 (103085845): adenylate cyclase type 8 [K08048; EC 4.6.1.1]
* ADCY9 (103070451): adenylate cyclase type 9 [K08049; EC 4.6.1.1]
* CGA (103072990): glycoprotein hormones, alpha polypeptide [K08522]
* FABP4 (103088569): fatty acid-binding protein 4, adipocyte [K08753]
* PLIN1 (103091267): perilipin-1 [K08768]
* AQP7 (103087854): aquaporin-7 [K08771]
* PTGS2 (103088613): prostaglandin G/H synthase 2 isoform X1 [K11987; EC 1.14.99.1]
* NPR1 (103088382): atrial natriuretic peptide receptor 1 [K12323; EC 4.6.1.2]
* NPPA (103080153): natriuretic peptides A [K12334]
* PDE3B (103068542): cGMP-inhibited 3',5'-cyclic phosphodiesterase B isoform X1 [K13296; EC 3.1.4.17]
* ABHD5 (103081885): 1-acylglycerol-3-phosphate O-acyltransferase ABHD5 [K13699; EC 2.3.1.51]
* IRS1 (103074278): insulin receptor substrate 1 [K16172]
* PNPLA2 (103080064): patatin-like phospholipase domain-containing protein 2 [K16816; EC 3.1.1.3]
* PLAAT3 (103091503): HRAS-like suppressor 3 [K16817; EC 3.1.1.32, 3.1.1.4]
* IRS4 (103068740): insulin receptor substrate 4 isoform X1 [K17446]
* PRKG2 (103091057): cGMP-dependent protein kinase 2 isoform X1 [K19477; EC 2.7.11.12]
* CIDEC (103077246): cell death activator CIDE-C [K25878]
